# Porphyrin metabolism - Altererythrobacter epoxidivorans
KEGG pathway aep00860
Organism: Altererythrobacter epoxidivorans (Prokaryotes > Bacteria > Alphaproteobacteria > Altererythrobacter)
Derived from the reference map by orthology, which does not show that the pathway is active here.
Class: Metabolism > Metabolism of cofactors and vitamins

[Heme biosynthesis, plants and bacteria, glutamate => heme (module M00121, partly present)]
Step 1: L-Glutamate => L-Glutamyl-tRNA(Glu). tRNA(Glu) + L-Glutamate + ATP <=> L-Glutamyl-tRNA(Glu) + Diphosphate + AMP (R05578, EC 6.1.1.17). Catalysed by glutamyl-tRNA synthetase: AMC99_01234, AMC99_02811.
Step 2: L-Glutamyl-tRNA(Glu) => (S)-4-Amino-5-oxopentanoate. Reaction R04109. No gene is listed for this step.
Step 3: (S)-4-Amino-5-oxopentanoate => 5-Aminolevulinate. Reaction R02272. No gene is listed for this step.
Step 4: 5-Aminolevulinate => Porphobilinogen. 2 5-Aminolevulinate <=> Porphobilinogen + 2 H2O (R00036, EC 4.2.1.24). Catalysed by porphobilinogen synthase: AMC99_02570.
Step 5: Porphobilinogen => Hydroxymethylbilane. 4 Porphobilinogen + H2O <=> Hydroxymethylbilane + 4 Ammonia (R00084, EC 2.5.1.61). Catalysed by hydroxymethylbilane synthase: AMC99_00816.
Step 6: Hydroxymethylbilane => Uroporphyrinogen III. Hydroxymethylbilane <=> Uroporphyrinogen III + H2O (R03165, EC 4.2.1.75). Catalysed by uroporphyrinogen-III synthase: AMC99_00817.
Step 7: Uroporphyrinogen III => Coproporphyrinogen III. Uroporphyrinogen III <=> Coproporphyrinogen III + 4 CO2 (R03197, EC 4.1.1.37). Catalysed by uroporphyrinogen decarboxylase: AMC99_02542.
Step 8: Coproporphyrinogen III => Protoporphyrinogen IX. Coproporphyrinogen III + Oxygen <=> Protoporphyrinogen IX + 2 CO2 + 2 H2O (R03220, EC 1.3.3.3). Catalysed by coproporphyrinogen III oxidase: AMC99_00451. Alternatively: Coproporphyrinogen III + 2 S-Adenosyl-L-methionine <=> Protoporphyrinogen IX + 2 CO2 + 2 L-Methionine + 2 5'-Deoxyadenosine (R06895, EC 1.3.98.3). Catalysed by oxygen-independent coproporphyrinogen III oxidase: AMC99_00350.
Step 9: Protoporphyrinogen IX => Protoporphyrin. Protoporphyrinogen IX + 3 Acceptor <=> Protoporphyrin + 3 Reduced acceptor (R12605, EC 1.3.99.-). Catalysed by protoporphyrinogen IX oxidase: AMC99_02543.
Step 10: Protoporphyrin => Heme. Protoporphyrin + Fe2+ <=> Heme + 2 H+ (R00310, EC 4.98.1.1). Catalysed by protoporphyrin/coproporphyrin ferrochelatase: AMC99_02235.

[Siroheme biosynthesis, glutamyl-tRNA => siroheme (module M00846, partly present)]
Step 1: L-Glutamyl-tRNA(Glu) => (S)-4-Amino-5-oxopentanoate. Reaction R04109. No gene is listed for this step.
Step 2: (S)-4-Amino-5-oxopentanoate => 5-Aminolevulinate. Reaction R02272. No gene is listed for this step.
Step 3: 5-Aminolevulinate => Porphobilinogen. Reaction R00036 (AMC99_02570), as in step 4 of module M00121.
Step 4: Porphobilinogen => Hydroxymethylbilane. Reaction R00084 (AMC99_00816), as in step 5 of module M00121.
Step 5: Hydroxymethylbilane => Uroporphyrinogen III. Reaction R03165 (AMC99_00817), as in step 6 of module M00121.
Step 6: Uroporphyrinogen III => Precorrin 2. 2 S-Adenosyl-L-methionine + Uroporphyrinogen III <=> 2 S-Adenosyl-L-homocysteine + Precorrin 2 (R03194, EC 2.1.1.107). Catalysed by uroporphyrin-III C-methyltransferase / precorrin-2 dehydrogenase / sirohydrochlorin ferrochelatase: AMC99_01800; uroporphyrin-III C-methyltransferase: AMC99_01841.
Step 7: Precorrin 2 => Sirohydrochlorin. Precorrin 2 + NAD+ <=> Sirohydrochlorin + NADH + H+ (R03947, EC 1.3.1.76). Catalysed by uroporphyrin-III C-methyltransferase / precorrin-2 dehydrogenase / sirohydrochlorin ferrochelatase: AMC99_01800.
Step 8: Sirohydrochlorin => Siroheme. Siroheme + 2 H+ <=> Fe2+ + Sirohydrochlorin (R02864, EC 4.99.1.4). Catalysed by uroporphyrin-III C-methyltransferase / precorrin-2 dehydrogenase / sirohydrochlorin ferrochelatase: AMC99_01800.

[Further reactions]
* Hydrogenobyrinate a,c diamide => Cob(II)yrinate a,c diamide. Hydrogenobyrinate a,c diamide + Cobalt ion + ATP + H2O <=> Cob(II)yrinate a,c diamide + Orthophosphate + ADP + H+ (R05227, EC 6.6.1.2). Catalysed by cobaltochelatase CobS: AMC99_00550; cobaltochelatase CobT: AMC99_01648.
* Cob(II)yrinate a,c diamide => Adenosyl cobyrinate a,c diamide. 2 ATP + 2 Cob(II)yrinate a,c diamide + [Reduced NADPH---hemoprotein reductase] <=> 2 Triphosphate + 2 Adenosyl cobyrinate a,c diamide + [Oxidized NADPH---hemoprotein reductase] (R12184, EC 2.5.1.17). Catalysed by cob(I)alamin adenosyltransferase: AMC99_02754.
* Coproporphyrin III => Fe-coproporphyrin III. Fe-coproporphyrin III + 2 H+ <=> Coproporphyrin III + Fe2+ (R11329, EC 4.99.1.9). Catalysed by protoporphyrin/coproporphyrin ferrochelatase: AMC99_02235.
* Glycine => 5-Aminolevulinate. Succinyl-CoA + Glycine <=> 5-Aminolevulinate + CoA + CO2 (R00830, EC 2.3.1.37). Catalysed by 5-aminolevulinate synthase: AMC99_00899.
* Cob(I)yrinate a,c diamide => Adenosyl cobyrinate a,c diamide. Cob(I)yrinate a,c diamide + ATP <=> Adenosyl cobyrinate a,c diamide + Triphosphate (R05220, EC 2.5.1.17). Catalysed by cob(I)alamin adenosyltransferase: AMC99_02754.
* Uroporphyrinogen I => Coproporphyrinogen I. Uroporphyrinogen I <=> Coproporphyrinogen I + 4 CO2 (R04972, EC 4.1.1.37). Catalysed by uroporphyrinogen decarboxylase: AMC99_02542.
* Heme => Heme O. Heme + H2O + trans,trans-Farnesyl diphosphate <=> Heme O + Diphosphate (R07411, EC 2.5.1.141). Catalysed by heme o synthase: AMC99_00567.
* Heme O => Heme A. Heme O + H2O + 2 Acceptor <=> Heme A + 2 Reduced acceptor (R07412, EC 1.17.99.9). Catalysed by heme a synthase: AMC99_02510.
* Cob(I)alamin => Cobamide coenzyme. ATP + Cob(I)alamin <=> Triphosphate + Cobamide coenzyme (R01492, EC 2.5.1.17). Catalysed by cob(I)alamin adenosyltransferase: AMC99_02754.
* Cobinamide => Adenosyl cobinamide. ATP + Cobinamide <=> Triphosphate + Adenosyl cobinamide (R07268, EC 2.5.1.17). Catalysed by cob(I)alamin adenosyltransferase: AMC99_02754.
